TGM2
Organism: Canis lupus familiaris

Ligands in cell-cell communication lists:
1. ADGRG1: listed by ConnectomeDB2025; inferred from the human pair; PMID 16757564